Heme biosynthesis in Vaginimicrobium propionicum Marseille-P3275T

Genome GCF_900155645.1 (Actinomycetota); 11 of 14 orthologous groups present.

- GlnS, Glutamyl-tRNA synthetase (COG0008; EC 6.1.1.17): CZ356_RS03755 (WP_231994816.1, 298 aa), CZ356_RS05305 (WP_076389020.1, 488 aa), CZ356_RS07020 (WP_076389275.1, 573 aa)
  tRNA(Glu) + L-glutamate + ATP = L-glutamyl-tRNA(Glu) + AMP + diphosphate
- HemA, Glutamyl-tRNA reductase (COG0373; EC 1.2.1.70): CZ356_RS04005 (WP_162272866.1, 409 aa)
  (S)-4-amino-5-oxopentanoate + tRNA(Glu) + NADP(+) = L-glutamyl-tRNA(Glu) + NADPH + H(+)
- HemL, Glutamate-1-semialdehyde aminotransferase (COG0001; EC 5.4.3.8): CZ356_RS00790 (WP_076387881.1, 427 aa), CZ356_RS04040 (WP_076388812.1, 429 aa)
  (S)-4-amino-5-oxopentanoate = 5-aminolevulinate
- HemB, Delta-aminolevulinic acid dehydratase (porphobilinogen synthase) (COG0113; EC 4.2.1.24): CZ356_RS04035 (WP_076388811.1, 332 aa)
  2 5-aminolevulinate = porphobilinogen + 2 H2O + H(+)
- HemC, Porphobilinogen deaminase (COG0181; EC 2.5.1.61): CZ356_RS04010 (WP_076388808.1, 297 aa)
  4 porphobilinogen + H2O = hydroxymethylbilane + 4 NH4(+)
- HemD, Uroporphyrinogen-III synthase (COG1587; EC 4.2.1.75): CZ356_RS08680 (WP_076389553.1, 426 aa), CZ356_RS09455 (WP_083655366.1, 608 aa)
  hydroxymethylbilane = uroporphyrinogen III + H2O
- HemE, Uroporphyrinogen-III decarboxylase (COG0407; EC 4.1.1.37): CZ356_RS09455 (WP_083655366.1, 608 aa)
  uroporphyrinogen III + 4 H(+) = coproporphyrinogen III + 4 CO2
- HemN, Coproporphyrinogen III oxidase, SAM-dependent (COG0635; EC 1.3.98.3): CZ356_RS03820 (WP_076388777.1, 372 aa)
  coproporphyrinogen III + 2 S-adenosyl-L-methionine = protoporphyrinogen IX + 2 5'-deoxyadenosine + 2 L-methionine + 2 CO2
- HemY, Protoporphyrinogen IX oxidase (COG1232; EC 1.3.3.4): CZ356_RS04025 (WP_197684223.1, 448 aa)
  protoporphyrinogen IX + 3 O2 = protoporphyrin IX + 3 H2O2
- HemH, Protoheme ferro-lyase (ferrochelatase) (COG0276; EC 4.99.1.1): CZ356_RS04030 (WP_076388810.1, 324 aa)
- CysG2, Siroheme synthase (precorrin-2 oxidase/ferrochelatase domain) (COG1648; EC 1.3.1.76): CZ356_RS07565 (WP_083655513.1, 397 aa)
  precorrin-2 + NAD(+) = sirohydrochlorin + NADH + 2 H(+)
Not found in this genome: HemF (COG0408), FldA (COG0716), HemJ (COG1981)
